GDP-L-fucose biosynthesis via de novo pathway in Yoonia vestfoldensis SKA53

Class: Nucleotide-sugar biosynthesis. Proteins placed by automatic annotation (unreviewed entries).

Sub-pathway: GDP-L-fucose from GDP-alpha-D-mannose
Step 2 of 2: GDP-L-fucose synthase (EC 1.1.1.271). Genes: fcl (SKA53_12803, A3V2Y5)
  GDP-beta-L-fucose + NADP(+) = GDP-4-dehydro-alpha-D-rhamnose + NADPH + H(+) [RHEA:18885]
